Organism: Brevundimonas viscosa. Proteins placed by automatic annotation (unreviewed entries).

Sub-pathway: XMP from IMP
Step 1 of 1: IMP dehydrogenase (EC 1.1.1.205). Genes: guaB (SAMN05192570_1268, A0A1I6PTT1)
  IMP + NAD(+) + H2O = XMP + NADH + H(+) [RHEA:11708]

Pathway: XMP biosynthesis via de novo pathway (purine metabolism) in Brevundimonas viscosa.
